# Folate biosynthesis - Magnetovirga frankeli
KEGG pathway mfra00790
Organism: Magnetovirga frankeli (Prokaryotes > Bacteria > other Gammaproteobacteria > Magnetovirga)
Projected from a reference pathway through KEGG orthologs, so not all of it need apply to this organism.
Only part of this genome's gene assignments is listed here.
Class: Metabolism > Metabolism of cofactors and vitamins

## Reactions
7,8-Dihydroneopterin => 6-(Hydroxymethyl)-7,8-dihydropterin. 7,8-Dihydroneopterin <=> Glycolaldehyde + 6-(Hydroxymethyl)-7,8-dihydropterin (R03504, EC 4.1.2.25). Catalysed by 7,8-dihydroneopterin aldolase/epimerase/oxygenase: folB (D5125_03070).
6-(Hydroxymethyl)-7,8-dihydropterin => 6-Hydroxymethyl-7,8-dihydropterin diphosphate. ATP + 6-(Hydroxymethyl)-7,8-dihydropterin <=> AMP + 6-Hydroxymethyl-7,8-dihydropterin diphosphate (R03503, EC 2.7.6.3). Catalysed by 2-amino-4-hydroxy-6-hydroxymethyldihydropteridine diphosphokinase: folK (D5125_03065), folK (D5125_07705).
6-(Hydroxymethyl)-7,8-dihydropterin => Dihydropteroate. 6-(Hydroxymethyl)-7,8-dihydropterin + 4-Aminobenzoate <=> Dihydropteroate + H2O (R03066, EC 2.5.1.15). Catalysed by dihydropteroate synthase: folP (D5125_01490).
6-Hydroxymethyl-7,8-dihydropterin diphosphate => Dihydropteroate. 6-Hydroxymethyl-7,8-dihydropterin diphosphate + 4-Aminobenzoate <=> Diphosphate + Dihydropteroate (R03067, EC 2.5.1.15). Catalysed by dihydropteroate synthase: folP.
GTP => 2,5-Diamino-6-(5-phospho-D-ribosylamino)pyrimidin-4(3H)-one. GTP + 4 H2O <=> Formate + 2,5-Diamino-6-(5-phospho-D-ribosylamino)pyrimidin-4(3H)-one + 2 Orthophosphate (R00425, EC 3.5.4.25). Catalysed by 3,4-dihydroxy 2-butanone 4-phosphate synthase / GTP cyclohydrolase II: ribB (D5125_02110).
6-Carboxy-5,6,7,8-tetrahydropterin => 7-Carboxy-7-carbaguanine. 6-Carboxy-5,6,7,8-tetrahydropterin <=> 7-Carboxy-7-carbaguanine + Ammonia (R10002, EC 4.3.99.3). Catalysed by 7-carboxy-7-deazaguanine synthase: queE (D5125_00835).
7-Carboxy-7-carbaguanine => 7-Cyano-7-carbaguanine. 2 ATP + Ammonia + 7-Carboxy-7-carbaguanine <=> 2 AMP + 2 Diphosphate + 7-Cyano-7-carbaguanine (R09978, EC 6.3.4.20). Catalysed by 7-cyano-7-deazaguanine synthase: queC (D5125_00840).
7-Cyano-7-carbaguanine => 7-Aminomethyl-7-carbaguanine. 7-Aminomethyl-7-carbaguanine + 2 NADP+ <=> 7-Cyano-7-carbaguanine + 2 NADPH + 2 H+ (R07605, EC 1.7.1.13). Catalysed by 7-cyano-7-deazaguanine reductase: queF (D5125_09615).
GTP => (8S)-3',8-Cyclo-7,8-dihydroguanosine 5'-triphosphate. GTP + S-Adenosyl-L-methionine + Reduced acceptor <=> (8S)-3',8-Cyclo-7,8-dihydroguanosine 5'-triphosphate + 5'-Deoxyadenosine + L-Methionine + Acceptor (R09394, EC 4.1.99.22). Catalysed by GTP 3',8-cyclase: moaA (D5125_08740).
(8S)-3',8-Cyclo-7,8-dihydroguanosine 5'-triphosphate => Precursor Z. (8S)-3',8-Cyclo-7,8-dihydroguanosine 5'-triphosphate + H2O <=> Precursor Z + Diphosphate (R11372, EC 4.6.1.17). Catalysed by cyclic pyranopterin monophosphate synthase: moaC (D5125_09450).
Molybdopterin => Adenylated molybdopterin. ATP + Molybdopterin <=> Diphosphate + Adenylated molybdopterin (R09726, EC 2.7.7.75). Catalysed by molybdopterin adenylyltransferase: moaB (D5125_08755).
7,8-Dihydroneopterin => 7,8-Dihydroxanthopterin. 7,8-Dihydroneopterin + Oxygen <=> 7,8-Dihydroxanthopterin + Formate + Glycolaldehyde (R11037, EC 1.13.11.81). Catalysed by 7,8-dihydroneopterin aldolase/epimerase/oxygenase: folB.
7,8-Dihydroneopterin <=> 7,8-Dihydromonapterin (R11073, EC 5.1.99.8). Catalysed by 7,8-dihydroneopterin aldolase/epimerase/oxygenase: folB.
Chorismate => 4-Amino-4-deoxychorismate. Chorismate + L-Glutamine <=> 4-Amino-4-deoxychorismate + L-Glutamate (R01716, EC 2.6.1.85). Catalysed by para-aminobenzoate synthetase component I: pabB (D5125_16055).
4-Amino-4-deoxychorismate => 4-Aminobenzoate. 4-Amino-4-deoxychorismate <=> 4-Aminobenzoate + Pyruvate (R05553, EC 4.1.3.38). Catalysed by 4-amino-4-deoxychorismate lyase: pabC (D5125_14610).
